L-arginine biosynthesis in Puccinia graminis f. sp. tritici

Class: Amino-acid biosynthesis. Proteins placed by automatic annotation (unreviewed entries).

Sub-pathway: N(2)-acetyl-L-ornithine from L-glutamate
Step 1 of 4: amino-acid N-acetyltransferase (EC 2.3.1.1). Genes: ARG2_2 (PGT21_005393, A0A5B0P3L2), ARG2_1 (PGT21_004711, A0A5B0QHM5)
  L-glutamate + acetyl-CoA = N-acetyl-L-glutamate + CoA + H(+) [RHEA:24292]
Step 1 of 4: amino-acid N-acetyltransferase (EC 2.3.1.1); glutamate N-acetyltransferase (EC 2.3.1.35). Genes: PGT21_008496 (A0A5B0MQY6), PGT21_006895 (A0A5B0S601)
  L-glutamate + acetyl-CoA = N-acetyl-L-glutamate + CoA + H(+) [RHEA:24292]
  N(2)-acetyl-L-ornithine + L-glutamate = N-acetyl-L-glutamate + L-ornithine [RHEA:15349]

Not placed at a step:
Other members. Genes: ARG8_1 (PGT21_024880, A0A5B0LM35), PGT21_007485 (A0A5B0N814), ARG1_1 (PGT21_030784, A0A5B0PEZ3), PGT21_008527 (A0A5B0RB95)
